A KEGG organism pathway
Organism: Curtobacterium poinsettiae (Prokaryotes > Bacteria > Actinomycetota > Curtobacterium)
Derived from the reference map by orthology, which does not show that the pathway is active here.
Only part of this genome's gene assignments is listed here.

## Reaction sequence 1 (genes listed for only part of it)
1. D-Glyceraldehyde 3-phosphate + Pyruvate <=> 1-Deoxy-D-xylulose 5-phosphate. Reaction R05636.
2. 1-Deoxy-D-xylulose 5-phosphate => 2-C-Methyl-D-erythritol 4-phosphate. 2-C-Methyl-D-erythritol 4-phosphate + NADP+ <=> 1-Deoxy-D-xylulose 5-phosphate + NADPH + H+ (R05688, EC 1.1.1.267). Catalysed by 1-deoxy-D-xylulose-5-phosphate reductoisomerase: dxr (N8D78_12310).
3. 2-C-Methyl-D-erythritol 4-phosphate => 4-(Cytidine 5'-diphospho)-2-C-methyl-D-erythritol. 2-C-Methyl-D-erythritol 4-phosphate + CTP <=> 4-(Cytidine 5'-diphospho)-2-C-methyl-D-erythritol + Diphosphate (R05633, EC 2.7.7.60). Catalysed by 2-C-methyl-D-erythritol 4-phosphate cytidylyltransferase / 2-C-methyl-D-erythritol 2,4-cyclodiphosphate synthase: ispD (N8D78_00565).
4. 4-(Cytidine 5'-diphospho)-2-C-methyl-D-erythritol => 2-Phospho-4-(cytidine 5'-diphospho)-2-C-methyl-D-erythritol. Reaction R05634.
5. 2-Phospho-4-(cytidine 5'-diphospho)-2-C-methyl-D-erythritol => 2-C-Methyl-D-erythritol 2,4-cyclodiphosphate. 2-Phospho-4-(cytidine 5'-diphospho)-2-C-methyl-D-erythritol <=> 2-C-Methyl-D-erythritol 2,4-cyclodiphosphate + CMP (R05637, EC 4.6.1.12). Catalysed by 2-C-methyl-D-erythritol 4-phosphate cytidylyltransferase / 2-C-methyl-D-erythritol 2,4-cyclodiphosphate synthase: ispD.
6. 2-C-Methyl-D-erythritol 2,4-cyclodiphosphate => 1-Hydroxy-2-methyl-2-butenyl 4-diphosphate. 2-C-Methyl-D-erythritol 2,4-cyclodiphosphate + 2 Reduced ferredoxin <=> 1-Hydroxy-2-methyl-2-butenyl 4-diphosphate + H2O + 2 Oxidized ferredoxin (R08689, EC 1.17.7.1). Catalysed by (E)-4-hydroxy-3-methylbut-2-enyl-diphosphate synthase: ispG (N8D78_12290). Alternatively: 1-Hydroxy-2-methyl-2-butenyl 4-diphosphate + H2O + Oxidized flavodoxin <=> 2-C-Methyl-D-erythritol 2,4-cyclodiphosphate + Reduced flavodoxin (R10859, EC 1.17.7.3). Catalysed by (E)-4-hydroxy-3-methylbut-2-enyl-diphosphate synthase: ispG.
7. 1-Hydroxy-2-methyl-2-butenyl 4-diphosphate => Isopentenyl diphosphate. Reaction R05884.
8. Isopentenyl diphosphate <=> Dimethylallyl diphosphate. Reaction R01123.

## Further reactions
* (R)-Mevalonate => (R)-5-Phosphomevalonate. ATP + (R)-Mevalonate <=> ADP + (R)-5-Phosphomevalonate (R02245, EC 2.7.1.36). Catalysed by mevalonate kinase: mvk (N8D78_16480).

The pathway described above: Terpenoid backbone biosynthesis - Curtobacterium poinsettiae
KEGG pathway cpon00900
Class: Metabolism > Metabolism of terpenoids and polyketides

## Modules complete in this genome
* C5 isoprenoid biosynthesis, non-mevalonate pathway (M00096)
